A KEGG organism pathway
Organism: Vibrio cidicii (Prokaryotes > Bacteria > other Gammaproteobacteria > Vibrio)
Genes are placed on KEGG's reference pathway by orthology. The organism may not use every step.
Only part of this genome's gene assignments is listed here.

Reactions
  dTDP-glucose => dTDP-4-oxo-6-deoxy-D-glucose. dTDP-glucose <=> dTDP-4-oxo-6-deoxy-D-glucose + H2O (R06513, EC 4.2.1.46). Catalysed by dTDP-glucose 4,6-dehydratase: rffG (ACSEYT_00990).

The pathway described above: Acarbose and validamycin biosynthesis - Vibrio cidicii
KEGG pathway vcid00525
Class: Metabolism > Biosynthesis of other secondary metabolites
